EIF5A hypusination in Paecilomyces variotii No. 5

Class: Protein modification. Proteins placed by automatic annotation (unreviewed entries).

Member: deoxyhypusine monooxygenase (EC 1.14.99.29). Genes: LIA1 (PVAR5_8672, V5GD19)
  [eIF5A protein]-deoxyhypusine + AH2 + O2 = [eIF5A protein]-hypusine + A + H2O [RHEA:14101]
